Gut microbiome atlas model msp_1016: Selenocompound metabolism
Organism: unclassified Oscillospiraceae (metagenomic species pangenome msp_1016)
4 reactions.
The model file names no subsystems; reactions are grouped by the subsystem or pathway that their identifiers have in BiGG, VMH, KEGG or MetaCyc, so a group may be only a fragment of its pathway.

reaction | equation | compartment | EC | gene rule | PMID
rxn03263: Selenomethionine methanethiol-lyase (deaminating) | H2O + Selenomethionine <-> NH3 + 2-Oxobutyrate + Methaneselenol | cytosol | 4.4.1.11 | - | -
rxn03379: Selenocystathionine L-homocysteine-lyase (deaminating) | H2O + Selenocystathionine -> NH3 + Pyruvate + Selenohomocysteine | cytosol | 4.4.1.8 | - | -
rxn11571: Hydrogen selenide:NADP+ oxidoreductase | 3 NADPH + 3 H+ + Selenite -> 3 H2O + 3 NADP + Selenide | cytosol | 1.8.1.- | - | -
rxn02569: ATP:selenide, water phosphotransferase | H2O + ATP + Selenide <-> Phosphate + AMP + 2 H+ + Selenophosphate | cytosol | 2.7.9.3 | - | -